Organism: Mogibacterium timidum. Proteins placed by automatic annotation (unreviewed entries).

Member: D-alanine--D-alanine ligase (EC 6.3.2.4). Genes: ddl (HW270_01185, A0A7Y8VQC0)
  2 D-alanine + ATP = D-alanyl-D-alanine + ADP + phosphate + H(+) [RHEA:11224]
Member: UDP-N-acetylmuramate dehydrogenase (EC 1.3.1.98). Genes: murB (HW270_01830, A0A7Y8VQM3)
  UDP-N-acetyl-alpha-D-muramate + NADP(+) = UDP-N-acetyl-3-O-(1-carboxyvinyl)-alpha-D-glucosamine + NADPH + H(+) [RHEA:12248]
Member: glutamate racemase (EC 5.1.1.3). Genes: murI (HW270_06435, A0A7Y8VSA0)
  L-glutamate = D-glutamate [RHEA:12813]
Member: UDP-N-acetylmuramoyl-L-alanine--D-glutamate ligase (EC 6.3.2.9). Genes: murD (HW270_04595, A0A7Y9B0P7)
  UDP-N-acetyl-alpha-D-muramoyl-L-alanine + D-glutamate + ATP = UDP-N-acetyl-alpha-D-muramoyl-L-alanyl-D-glutamate + ADP + phosphate + H(+) [RHEA:16429]
Member: UDP-N-acetylglucosamine 1-carboxyvinyltransferase (EC 2.5.1.7). Genes: murA (HW270_05660, A0A7Y8VRZ9)
  phosphoenolpyruvate + UDP-N-acetyl-alpha-D-glucosamine = UDP-N-acetyl-3-O-(1-carboxyvinyl)-alpha-D-glucosamine + phosphate [RHEA:18681]
Member: UDP-N-acetylmuramate--L-alanine ligase (EC 6.3.2.8). Genes: murC (HW270_04745, A0A7Y8VSA7)
  UDP-N-acetyl-alpha-D-muramate + L-alanine + ATP = UDP-N-acetyl-alpha-D-muramoyl-L-alanine + ADP + phosphate + H(+) [RHEA:23372]
Member: peptidoglycan glycosyltransferase (EC 2.4.99.28). Genes: HW270_08030 (A0A7Y8VSU6), HW270_08345 (A0A7Y8VTJ2)
  [GlcNAc-(1->4)-Mur2Ac(oyl-L-Ala-gamma-D-Glu-L-Lys-D-Ala-D-Ala)](n)-di-trans,octa-cis-undecaprenyl diphosphate + beta-D-GlcNAc-(1->4)-Mur2Ac(oyl-L-Ala-gamma-D-Glu-L-Lys-D-Ala-D-Ala)-di-trans,octa-cis-undecaprenyl diphosphate = [GlcNAc-(1->4)-Mur2Ac(oyl-L-Ala-gamma-D-Glu-L-Lys-D-Ala-D-Ala)](n+1)-di-trans,octa-cis-undecaprenyl diphosphate + di-trans,octa-cis-undecaprenyl diphosphate + H(+) [RHEA:23708]
Member: UDP-N-acetylmuramoyl-tripeptide--D-alanyl-D-alanine ligase (EC 6.3.2.10). Genes: murF (HW270_04585, A0A7Y8VRS9)
  D-alanyl-D-alanine + UDP-N-acetyl-alpha-D-muramoyl-L-alanyl-gamma-D-glutamyl-meso-2,6-diaminopimelate + ATP = UDP-N-acetyl-alpha-D-muramoyl-L-alanyl-gamma-D-glutamyl-meso-2,6-diaminopimeloyl-D-alanyl-D-alanine + ADP + phosphate + H(+) [RHEA:28374]
Member: phospho-N-acetylmuramoyl-pentapeptide-transferase (EC 2.7.8.13). Genes: mraY (HW270_04590, A0A7Y9B0Q6)
  UDP-N-acetyl-alpha-D-muramoyl-L-alanyl-gamma-D-glutamyl-meso-2,6-diaminopimeloyl-D-alanyl-D-alanine + di-trans,octa-cis-undecaprenyl phosphate = di-trans,octa-cis-undecaprenyl diphospho-N-acetyl-alpha-D-muramoyl-L-alanyl-D-glutamyl-meso-2,6-diaminopimeloyl-D-alanyl-D-alanine + UMP [RHEA:28386]
Member: undecaprenyldiphospho-muramoylpentapeptide beta-N-acetylglucosaminyltransferase (EC 2.4.1.227). Genes: murG (HW270_04605, A0A7Y9B1B8)
  di-trans,octa-cis-undecaprenyl diphospho-N-acetyl-alpha-D-muramoyl-L-alanyl-D-glutamyl-meso-2,6-diaminopimeloyl-D-alanyl-D-alanine + UDP-N-acetyl-alpha-D-glucosamine = di-trans,octa-cis-undecaprenyl diphospho-[N-acetyl-alpha-D-glucosaminyl-(1->4)]-N-acetyl-alpha-D-muramoyl-L-alanyl-D-glutamyl-meso-2,6-diaminopimeloyl-D-alanyl-D-alanine + UDP + H(+) [RHEA:31227]
Member: lipid II isoglutaminyl synthase (glutamine-hydrolyzing) (EC 6.3.5.13). Genes: murT (HW270_07675, A0A7Y9B192)
  beta-D-GlcNAc-(1->4)-Mur2Ac(oyl-L-Ala-gamma-D-Glu-L-Lys-D-Ala-D-Ala)-di-trans,octa-cis-undecaprenyl diphosphate + L-glutamine + ATP + H2O = beta-D-GlcNAc-(1->4)-Mur2Ac(oyl-L-Ala-D-isoglutaminyl-L-Lys-D-Ala-D-Ala)-di-trans,octa-cis-undecaprenyl diphosphate + L-glutamate + ADP + phosphate + H(+) [RHEA:57928]
  beta-D-GlcNAc-(1->4)-Mur2Ac(oyl-L-Ala-gamma-D-Glu-L-Lys-D-Ala-D-Ala)-di-trans,octa-cis-undecaprenyl diphosphate + ATP = beta-D-GlcNAc-(1->4)-Mur2Ac(oyl-L-Ala-gamma-D-O-P-Glu-L-Lys-D-Ala-D-Ala)-di-trans,octa-cis-undecaprenyl diphosphate + ADP [RHEA:59488]
  beta-D-GlcNAc-(1->4)-Mur2Ac(oyl-L-Ala-gamma-D-O-P-Glu-L-Lys-D-Ala-D-Ala)-di-trans,octa-cis-undecaprenyl diphosphate + NH4(+) = beta-D-GlcNAc-(1->4)-Mur2Ac(oyl-L-Ala-D-isoglutaminyl-L-Lys-D-Ala-D-Ala)-di-trans,octa-cis-undecaprenyl diphosphate + phosphate + H(+) [RHEA:57932]
Other members. Genes: HW270_06590 (A0A7Y8VSA3), HW270_06415 (A0A7Y8VSW0), HW270_03370 (A0A7Y9B0Q5), HW270_04725 (A0A7Y9B1C3)

Pathway: peptidoglycan biosynthesis (cell wall biogenesis) in Mogibacterium timidum.
